# One carbon pool by folate - Labrys sp. KNU-23
KEGG pathway lne00670
Organism: Labrys sp. KNU-23 (Prokaryotes > Bacteria > Alphaproteobacteria > Labrys)
Derived from the reference map by orthology, which does not show that the pathway is active here.
Class: Metabolism > Metabolism of cofactors and vitamins

[C1-unit interconversion, prokaryotes (module M00140, complete in this genome)]
(1) Tetrahydrofolate <=> 5,10-Methylenetetrahydrofolate. 5,10-Methylenetetrahydrofolate + Glycine + H2O <=> Tetrahydrofolate + L-Serine (R00945, EC 2.1.2.1). Catalysed by glycine hydroxymethyltransferase: FZC33_12585, FZC33_03930.
(2) 5,10-Methylenetetrahydrofolate <=> 5,10-Methenyltetrahydrofolate. 5,10-Methylenetetrahydrofolate + NADP+ <=> 5,10-Methenyltetrahydrofolate + NADPH (R01220, EC 1.5.1.5). Catalysed by methylenetetrahydrofolate dehydrogenase (NADP+) / methenyltetrahydrofolate cyclohydrolase: folD (FZC33_21910).
(3) 5,10-Methenyltetrahydrofolate <=> 10-Formyltetrahydrofolate. 5,10-Methenyltetrahydrofolate + H2O <=> 10-Formyltetrahydrofolate + H+ (R01655, EC 3.5.4.9). Catalysed by methylenetetrahydrofolate dehydrogenase (NADP+) / methenyltetrahydrofolate cyclohydrolase: folD.
(4) 10-Formyltetrahydrofolate <=> Tetrahydrofolate. Tetrahydrofolate + Formate + ATP <=> ADP + Orthophosphate + 10-Formyltetrahydrofolate (R00943, EC 6.3.4.3). Catalysed by formate--tetrahydrofolate ligase: FZC33_19840.

[Further reactions]
5-Methyltetrahydrofolate <=> Tetrahydrofolate. 5-Methyltetrahydrofolate + L-Homocysteine <=> Tetrahydrofolate + L-Methionine (R00946, EC 2.1.1.13). Catalysed by 5-methyltetrahydrofolate--homocysteine methyltransferase: bmt (FZC33_20570), metH (FZC33_31700), FZC33_18880.
Tetrahydrofolate <=> 5,10-Methylenetetrahydrofolate. [Protein]-S8-aminomethyldihydrolipoyllysine + Tetrahydrofolate <=> Dihydrolipoylprotein + 5,10-Methylenetetrahydrofolate + Ammonia (R04125, EC 2.1.2.10). Catalysed by glycine cleavage system T protein (aminomethyltransferase): gcvT (FZC33_27830), gcvT (FZC33_04580), FZC33_26175, FZC33_26180.
5,10-Methylenetetrahydrofolate <=> Dihydrofolate. dUMP + 5,10-Methylenetetrahydrofolate <=> Dihydrofolate + dTMP (R02101, EC 2.1.1.45). Catalysed by thymidylate synthase: thyA (FZC33_12790).
Dihydrofolate <=> Tetrahydrofolate. Tetrahydrofolate + NAD+ <=> Dihydrofolate + NADH + H+ (R00936, EC 1.5.1.3). Catalysed by dihydrofolate reductase: FZC33_12785.
Dihydrofolate <=> Tetrahydrofolate. Tetrahydrofolate + NADP+ <=> Dihydrofolate + NADPH + H+ (R00939, EC 1.5.1.3). Catalysed by dihydrofolate reductase: FZC33_12785.
5,10-Methylenetetrahydrofolate => 5-Methyltetrahydrofolate. 5-Methyltetrahydrofolate + NAD+ <=> 5,10-Methylenetetrahydrofolate + NADH + H+ (R07168, EC 1.5.1.54). Catalysed by methylenetetrahydrofolate reductase (NADH): FZC33_19745, metF (FZC33_13130).
5,10-Methenyltetrahydrofolate => Folinic acid. Folinic acid <=> 5,10-Methenyltetrahydrofolate + H2O (R02300, EC 2.1.2.10). Catalysed by glycine cleavage system T protein (aminomethyltransferase): gcvT, FZC33_26175, FZC33_26180.
Folinic acid => 5,10-Methenyltetrahydrofolate. ATP + Folinic acid + H+ <=> ADP + Orthophosphate + 5,10-Methenyltetrahydrofolate (R02301, EC 6.3.3.2). Catalysed by 5-formyltetrahydrofolate cyclo-ligase: FZC33_16130, FZC33_22700.
5,10-Methenyltetrahydrofolate => Tetrahydrofolate. 5'-Phosphoribosylglycinamide + 5,10-Methenyltetrahydrofolate + H2O <=> 5'-Phosphoribosyl-N-formylglycinamide + Tetrahydrofolate (R04326, EC 2.1.2.2). Catalysed by phosphoribosylglycinamide formyltransferase 1: FZC33_12300.
10-Formyltetrahydrofolate => Tetrahydrofolate. L-Methionyl-tRNA + 10-Formyltetrahydrofolate <=> Tetrahydrofolate + N-Formylmethionyl-tRNA (R03940, EC 2.1.2.9). Catalysed by methionyl-tRNA formyltransferase: FZC33_13400, FZC33_24380.
10-Formyltetrahydrofolate <=> Tetrahydrofolate. 10-Formyltetrahydrofolate + 5'-Phosphoribosylglycinamide <=> Tetrahydrofolate + 5'-Phosphoribosyl-N-formylglycinamide (R04325, EC 2.1.2.2). Catalysed by phosphoribosylglycinamide formyltransferase 1: FZC33_12300.
10-Formyltetrahydrofolate <=> Tetrahydrofolate. 10-Formyltetrahydrofolate + 1-(5'-Phosphoribosyl)-5-amino-4-imidazolecarboxamide <=> Tetrahydrofolate + 1-(5'-Phosphoribosyl)-5-formamido-4-imidazolecarboxamide (R04560, EC 2.1.2.3). Catalysed by phosphoribosylaminoimidazolecarboxamide formyltransferase / IMP cyclohydrolase: purH (FZC33_18990).
Folate => Tetrahydrofolate. Tetrahydrofolate + 2 NAD+ <=> Folate + 2 NADH + 2 H+ (R00937, EC 1.5.1.3). Catalysed by dihydrofolate reductase: FZC33_12785.
Folate => Tetrahydrofolate. Tetrahydrofolate + 2 NADP+ <=> Folate + 2 NADPH + 2 H+ (R00940, EC 1.5.1.3). Catalysed by dihydrofolate reductase: FZC33_12785.
Folate <=> Dihydrofolate. Dihydrofolate + NAD+ <=> Folate + NADH + H+ (R02235, EC 1.5.1.3). Catalysed by dihydrofolate reductase: FZC33_12785.
Folate <=> Dihydrofolate. Dihydrofolate + NADP+ <=> Folate + NADPH + H+ (R02236, EC 1.5.1.3). Catalysed by dihydrofolate reductase: FZC33_12785.

[Modules complete in this genome]
Tetrahydrofolate biosynthesis, GTP => THF (M00126)
C1-unit interconversion, prokaryotes (M00140)
Betaine biosynthesis, choline => betaine (M00555)
Glycine cleavage system (M00621)
